Pyridoxal 5'-phosphate salvage in Sphaerulina musiva SO2202

Class: Cofactor metabolism. Proteins placed by automatic annotation (unreviewed entries).

Other members. Genes: SEPMUDRAFT_158360 (M3D155)
